Organism: Chenopodium quinoa
Source: MapMan bin assignment (MapMan store resource 546)

Genes assigned to this bin (5):
aur62002869-ra, aur62011991-ra, aur62032310-ra, aur62035223-ra, aur62044501-ra

MapMan bin: Amino acid metabolism > aspartate group amino acid biosynthesis > aspartate-derived amino acids > methionine > S-methylmethionine cycle > homocysteine S-methyltransferase
Identifier: 4.2.2.6.3.1
Parent bin: Amino acid metabolism > aspartate group amino acid biosynthesis > aspartate-derived amino acids > methionine > S-methylmethionine cycle
